# Amino acid metabolism > amino acid racemization

Organism: Miscanthus sinensis
Source: MapMan bin assignment (PLAZA 5.0)

Amino acid metabolism > amino acid racemization > PLP-dependent serine racemase (1):
Misin12G180400

Amino acid metabolism > amino acid racemization > PLP-independent amino acid racemase (4):
Misin01G310500, Misin02G302900, Misin05G122700, Misin06G105300

Identifier: 4.3
Parent bin: Amino acid metabolism
Child terms with annotated genes: Amino acid metabolism > amino acid racemization > PLP-dependent serine racemase (1); Amino acid metabolism > amino acid racemization > PLP-independent amino acid racemase (4)
